Valine, leucine, and isoleucine metabolism in Oceanibulbus indolifex HEL 45
Subsystem of EMBL GEMs Oceanibulbus indolifex HEL 45, a genome-scale metabolic model of Oceanibulbus indolifex HEL 45. It holds 16 reactions and 18 genes.
The model file names no subsystems; reactions are grouped by the subsystem or pathway that their identifiers have in BiGG, VMH, KEGG or MetaCyc, so a group may be only a fragment of its pathway.

1. Acetolactate synthase (ACLS), EC 2.2.1.6
   H+ + 2 Pyruvate → (S)-2-Acetolactate + CO2  (cytosol)
   Genes: WP_007121067.1 or (WP_007120341.1 and WP_040701459.1)

2. Ketol-acid reductoisomerase (2,3-dihydroxy-3-methylbutanoate) (KARA1), EC 1.1.1.86
   (R)-2,3-Dihydroxy-3-methylbutanoate + NADP+ ⇌ (S)-2-Acetolactate + H+ + NADPH  (cytosol)
   Genes: WP_007119394.1

3. Dihydroxy-acid dehydratase (2,3-dihydroxy-3-methylbutanoate) (DHAD1), EC 4.2.1.9
   (R)-2,3-Dihydroxy-3-methylbutanoate → 3-Methyl-2-oxobutanoate + H2O  (cytosol)
   Genes: WP_007118212.1 or WP_007121105.1

4. 2-isopropylmalate synthase (IPPS), EC 2.3.3.13
   3-Methyl-2-oxobutanoate + Acetyl-CoA + H2O → 3-Carboxy-3-hydroxy-4-methylpentanoate + CoA + H+  (cytosol)
   Genes: WP_007117977.1 or WP_007119802.1

5. 2-isopropylmalate hydratase (IPPMIb), EC 4.2.1.33
   2-Isopropylmaleate + H2O ⇌ 3-Carboxy-3-hydroxy-4-methylpentanoate  (cytosol)
   Genes: WP_007118639.1 or (WP_007118637.1 and WP_007118639.1)

6. Valine transaminase (VALTA), EC 2.6.1.6
   2-Oxoglutarate + L-Valine ⇌ 3-Methyl-2-oxobutanoate + L-Glutamate  (cytosol)
   Genes: WP_007117541.1 or WP_007118585.1

7. Isoleucine transaminase (ILETA), EC 2.6.1.42
   2-Oxoglutarate + L-Isoleucine ⇌ (S)-3-Methyl-2-oxopentanoate + L-Glutamate  (cytosol)
   Genes: WP_007117541.1 or WP_007118585.1

8. Leucine transaminase (LEUTA), EC 2.6.1.67
   2-Oxoglutarate + L-Leucine ⇌ 4-Methyl-2-oxopentanoate + L-Glutamate  (cytosol)
   Genes: WP_007118585.1

9. Leucine transaminase (irreversible) (LEUTAi), EC 2.6.1.67
   4-Methyl-2-oxopentanoate + L-Glutamate → 2-Oxoglutarate + L-Leucine  (cytosol)
   Genes: WP_007117541.1 or WP_007118585.1 or WP_007118661.1

10. 3-isopropylmalate dehydrogenase (IPMD), EC 1.1.1.85
   3-Carboxy-2-hydroxy-4-methylpentanoate + NAD+ → 3-Carboxy-4-methyl-2-oxopentanoate + H+ + NADH  (cytosol)
   Genes: WP_007118634.1

11. 2-Oxo-4-methyl-3-carboxypentanoate decarboxylation (OMCDC), EC 1.1.1.85
   3-Carboxy-4-methyl-2-oxopentanoate + H+ → 4-Methyl-2-oxopentanoate + CO2  (cytosol)
   Genes: none (spontaneous)

12. 3-isopropylmalate dehydratase (IPPMIa), EC 4.2.1.33
   3-Carboxy-2-hydroxy-4-methylpentanoate ⇌ 2-Isopropylmaleate + H2O  (cytosol)
   Genes: WP_007118639.1 or (WP_007118637.1 and WP_007118639.1)

13. L-threonine deaminase (THRD_L), EC 4.3.1.19
   L-Threonine → 2-Oxobutanoate + Ammonium  (cytosol)
   Genes: WP_007118780.1 or WP_007120823.1 or WP_007121053.1 or WP_050770359.1

14. 2-aceto-2-hydroxybutanoate synthase (ACHBS), EC 2.2.1.6
   2-Oxobutanoate + H+ + Pyruvate → (S)-2-Aceto-2-hydroxybutanoate + CO2  (cytosol)
   Genes: WP_007120341.1 and WP_040701459.1

15. Ketol-acid reductoisomerase (2-Acetolactate) (KARA2), EC 1.1.1.86
   (S)-2-Aceto-2-hydroxybutanoate + H+ + NADPH ⇌ (R)-2,3-Dihydroxy-3-methylpentanoate + NADP+  (cytosol)
   Genes: WP_007119394.1

16. Dihydroxy-acid dehydratase (2,3-dihydroxy-3-methylpentanoate) (DHAD2), EC 4.2.1.9
   (R)-2,3-Dihydroxy-3-methylpentanoate → (S)-3-Methyl-2-oxopentanoate + H2O  (cytosol)
   Genes: WP_007121105.1